EMBL GEMs Halanaerobium salsuginis ATCC 51327: Anaplerotic Reactions
Organism: Halanaerobium salsuginis ATCC 51327
4 reactions and 3 genes.
The model file names no subsystems; reactions are grouped by the subsystem or pathway that their identifiers have in BiGG, VMH, KEGG or MetaCyc, so a group may be only a fragment of its pathway.

reaction | equation | compartment | EC | gene rule | PMID
Malic enzyme (NAD) | L-Malate + NAD+ => CO2 + NADH + Pyruvate | cytosol | 1.1.1.39 | WP_089859935.1 | -
Malic enzyme (NADP) | L-Malate + NADP+ => CO2 + NADPH + Pyruvate | cytosol | 1.1.1.40 | WP_089859935.1 | -
Inorganic diphosphatase | H2O + Diphosphate => H+ + 2 Phosphate | cytosol | 3.6.1.1 | WP_089861200.1 or WP_089862158.1 | -
Inorganic triphosphatase | H2O + Inorganic triphosphate => H+ + Phosphate + Diphosphate | cytosol | 3.6.1.25 | WP_089862158.1 | -